EMBL GEMs Acidimicrobium ferrooxidans DSM 10331: Glycine and Serine Metabolism
Organism: Acidimicrobium ferrooxidans DSM 10331
8 reactions and 8 genes.
The model file names no subsystems; reactions are grouped by the subsystem or pathway that their identifiers have in BiGG, VMH, KEGG or MetaCyc, so a group may be only a fragment of its pathway.

1. D-serine dehydrogenase (DSERDHr)
   Nicotinamide adenine dinucleotide phosphate + D-Serine <-> 2-Aminomalonate semialdehyde + H+ + Nicotinamide adenine dinucleotide phosphate - reduced  (cytosol)
   Genes: WP_015798773.1

2. L-serine dehydrogenase (LSERDHr), EC 1.1.1.276
   Nicotinamide adenine dinucleotide phosphate + L-Serine <-> 2-Aminomalonate semialdehyde + H+ + Nicotinamide adenine dinucleotide phosphate - reduced  (cytosol)
   Genes: WP_015798773.1

3. Glycerate kinase (GLYCK2), EC 2.7.1.31
   ATP + (R)-Glycerate -> D-Glycerate 2-phosphate + ADP + H+  (cytosol)
   Genes: WP_083769192.1

4. Phosphoglycerate dehydrogenase (PGCD), EC 1.1.1.95
   3-Phospho-D-glycerate + Nicotinamide adenine dinucleotide -> 3-Phosphohydroxypyruvate + H+ + Nicotinamide adenine dinucleotide - reduced  (cytosol)
   Genes: WP_015798932.1

5. Phosphoserine transaminase (PSERT), EC 2.6.1.52
   3-Phosphohydroxypyruvate + L-Glutamate -> 2-Oxoglutarate + O-Phospho-L-serine  (cytosol)
   Genes: WP_015798934.1

6. Phosphoserine phosphatase (L-serine) (PSP_L), EC 3.1.3.3
   H2O + O-Phospho-L-serine -> Phosphate + L-Serine  (cytosol)
   Genes: WP_015798839.1 or WP_015799305.1

7. Glycine hydroxymethyltransferase, reversible (GHMT2r), EC 2.1.2.1
   L-Serine + 5,6,7,8-Tetrahydrofolate <-> Glycine + H2O + 5,10-Methylenetetrahydrofolate  (cytosol)
   Genes: WP_015799196.1

8. L-threonine dehydrogenase (THRD), EC 1.1.1.103
   Nicotinamide adenine dinucleotide + L-Threonine -> L-2-Amino-3-oxobutanoate + H+ + Nicotinamide adenine dinucleotide - reduced  (cytosol)
   Genes: WP_015798838.1

Genes: WP_015798773.1, WP_015799196.1, WP_083769192.1, WP_015798932.1, WP_015798934.1, WP_015798839.1, WP_015799305.1, WP_015798838.1